D-tagatose 6-phosphate degradation in Exiguobacterium artemiae 255-15

Class: Carbohydrate metabolism. Proteins placed by automatic annotation (unreviewed entries).

Sub-pathway: D-glyceraldehyde 3-phosphate and glycerone phosphate from D-tagatose 6-phosphate
Step 1 of 2: tagatose-6-phosphate kinase (EC 2.7.1.144). Genes: Exig_1057 (B1YMF0)
  D-tagatofuranose 6-phosphate + ATP = D-tagatofuranose 1,6-bisphosphate + ADP + H(+) [RHEA:12420]
